MapMan bin: Protein translocation > nucleus > nucleocytoplasmic transport > cargo receptor activities
Species: Tarenaya hassleriana
Database: MapMan bin assignment (PLAZA 5.0)
Identifier: 23.5.1.2
Parent bin: Protein translocation > nucleus > nucleocytoplasmic transport
Child terms with annotated genes: Protein translocation > nucleus > nucleocytoplasmic transport > cargo receptor activities > import karyopherin (IMPA) (9); Protein translocation > nucleus > nucleocytoplasmic transport > cargo receptor activities > export karyopherin (XPO2) (1); Protein translocation > nucleus > nucleocytoplasmic transport > cargo receptor activities > export karyopherin (XPO3/XPOT) (2); Protein translocation > nucleus > nucleocytoplasmic transport > cargo receptor activities > transport karyopherin (XPO4) (1); Protein translocation > nucleus > nucleocytoplasmic transport > cargo receptor activities > transport karyopherin (XPO5) (1); Protein translocation > nucleus > nucleocytoplasmic transport > cargo receptor activities > export karyopherin (XPO7) (2); Protein translocation > nucleus > nucleocytoplasmic transport > cargo receptor activities > transport karyopherin (TNPO3) (3); Protein translocation > nucleus > nucleocytoplasmic transport > cargo receptor activities > transport karyopherin (PLANTKAP) (1); Protein translocation > nucleus > nucleocytoplasmic transport > cargo receptor activities > import karyopherin (IMB1) (2); Protein translocation > nucleus > nucleocytoplasmic transport > cargo receptor activities > import karyopherin (IMB2) (2); Protein translocation > nucleus > nucleocytoplasmic transport > cargo receptor activities > import karyopherin (IMB3) (3); Protein translocation > nucleus > nucleocytoplasmic transport > cargo receptor activities > import karyopherin (IMB4) (1); Protein translocation > nucleus > nucleocytoplasmic transport > cargo receptor activities > import karyopherin (IMB5) (1); Protein translocation > nucleus > nucleocytoplasmic transport > cargo receptor activities > import karyopherin (KA120) (1); Protein translocation > nucleus > nucleocytoplasmic transport > cargo receptor activities > import karyopherin (SAD2/EMA1) (3); Protein translocation > nucleus > nucleocytoplasmic transport > cargo receptor activities > export karyopherin (XPO1) (2)

Protein translocation > nucleus > nucleocytoplasmic transport > cargo receptor activities > import karyopherin (IMPA) (9):
THA.LOC104801294 THA.LOC104816324 THA.LOC104816862 THA.LOC104818897 THA.LOC104820277 THA.LOC104820584 THA.LOC104821791 THA.LOC104825950 THA.LOC104827087

Protein translocation > nucleus > nucleocytoplasmic transport > cargo receptor activities > export karyopherin (XPO2) (1):
- THA.LOC104817368

Protein translocation > nucleus > nucleocytoplasmic transport > cargo receptor activities > export karyopherin (XPO3/XPOT) (2):
- THA.LOC104808055
- THA.LOC104812251

Protein translocation > nucleus > nucleocytoplasmic transport > cargo receptor activities > transport karyopherin (XPO4) (1):
THA.LOC104827286

Protein translocation > nucleus > nucleocytoplasmic transport > cargo receptor activities > transport karyopherin (XPO5) (1):
THA.LOC104821698

Protein translocation > nucleus > nucleocytoplasmic transport > cargo receptor activities > export karyopherin (XPO7) (2):
- THA.LOC104826824
- THA.LOC104816588

Protein translocation > nucleus > nucleocytoplasmic transport > cargo receptor activities > transport karyopherin (TNPO3) (3):
- THA.LOC104805290
- THA.LOC104818250
- THA.LOC104819430

Protein translocation > nucleus > nucleocytoplasmic transport > cargo receptor activities > transport karyopherin (PLANTKAP) (1):
- THA.LOC104824943

Protein translocation > nucleus > nucleocytoplasmic transport > cargo receptor activities > import karyopherin (IMB1) (2):
- THA.LOC104811908
- THA.LOC104823298

Protein translocation > nucleus > nucleocytoplasmic transport > cargo receptor activities > import karyopherin (IMB2) (2):
- THA.LOC104819659
- THA.LOC104804319

Protein translocation > nucleus > nucleocytoplasmic transport > cargo receptor activities > import karyopherin (IMB3) (3):
- THA.LOC104805768
- THA.LOC104811074
- THA.LOC104807532

Protein translocation > nucleus > nucleocytoplasmic transport > cargo receptor activities > import karyopherin (IMB4) (1):
THA.LOC104805711

Protein translocation > nucleus > nucleocytoplasmic transport > cargo receptor activities > import karyopherin (IMB5) (1):
THA.LOC104808446

Protein translocation > nucleus > nucleocytoplasmic transport > cargo receptor activities > import karyopherin (KA120) (1):
THA.LOC104823290

Protein translocation > nucleus > nucleocytoplasmic transport > cargo receptor activities > import karyopherin (SAD2/EMA1) (3):
THA.LOC104815866, THA.LOC104800912, THA.LOC104803420

Protein translocation > nucleus > nucleocytoplasmic transport > cargo receptor activities > export karyopherin (XPO1) (2):
THA.LOC104820879, THA.LOC104802918
